Pathway: Ribosome - Dolichospermum flos-aquae
KEGG pathway dfs03010
Organism: Dolichospermum flos-aquae (Prokaryotes > Bacteria > Cyanobacteriota > Dolichospermum)
Projected from a reference pathway through KEGG orthologs, so not all of it need apply to this organism.
Class: Genetic Information Processing > Translation

## Genes
  HGD76_06085: 16S ribosomal RNA [K01977]
  HGD76_07505: 16S ribosomal RNA [K01977]
  HGD76_11425: 16S ribosomal RNA [K01977]
  HGD76_17860: 16S ribosomal RNA [K01977]
  HGD76_20230: 16S ribosomal RNA [K01977]
  HGD76_06100: 23S ribosomal RNA [K01980]
  HGD76_07510: 23S ribosomal RNA [K01980]
  HGD76_11410: 23S ribosomal RNA [K01980]
  HGD76_17865: 23S ribosomal RNA [K01980]
  HGD76_20225: 23S ribosomal RNA [K01980]
  rrf (HGD76_06105): 5S ribosomal RNA [K01985]
  rrf (HGD76_07515): 5S ribosomal RNA [K01985]
  rrf (HGD76_11405): 5S ribosomal RNA [K01985]
  rrf (HGD76_17870): 5S ribosomal RNA [K01985]
  rrf (HGD76_20220): 5S ribosomal RNA [K01985]
  HGD76_06870: 30S ribosomal protein S1 [K02945]
  HGD76_16670: 30S ribosomal protein S1 [K02945]
  rpsB (HGD76_03080): 30S ribosomal protein S2 [K02967]
  rpsC (HGD76_06605): 30S ribosomal protein S3 [K02982]
  rpsD (HGD76_04100): 30S ribosomal protein S4 [K02986]
  rpsE (HGD76_06555): 30S ribosomal protein S5 [K02988]
  HGD76_11080: 30S ribosomal protein S6 [K02990]
  rpsG (HGD76_03800): 30S ribosomal protein S7 [K02992]
  rpsH (HGD76_06570): 30S ribosomal protein S8 [K02994]
  rpsI (HGD76_06495): 30S ribosomal protein S9 [K02996]
  rpsJ (HGD76_03785): 30S ribosomal protein S10 [K02946]
  rpsK (HGD76_06520): 30S ribosomal protein S11 [K02948]
  HGD76_03805: 30S ribosomal protein S12 [K02950]
  rpsM (HGD76_06525): 30S ribosomal protein S13 [K02952]
  rpsN (HGD76_17070): 30S ribosomal protein S14 [K02954]
  rpsO (HGD76_09535): 30S ribosomal protein S15 [K02956]
  rpsP (HGD76_15405): 30S ribosomal protein S16 [K02959]
  rpsQ (HGD76_06590): 30S ribosomal protein S17 [K02961]
  rpsR (HGD76_14185): 30S ribosomal protein S18 [K02963]
  rpsS (HGD76_06615): 30S ribosomal protein S19 [K02965]
  HGD76_03365: 30S ribosomal protein S20 [K02968]
  HGD76_04690: 30S ribosomal protein S21 [K02970]
  HGD76_10730: 30S ribosomal protein PSRP-3 [K19032]
  rplA (HGD76_00055): 50S ribosomal protein L1 [K02863]
  rplB (HGD76_06620): 50S ribosomal protein L2 [K02886]
  HGD76_06635: 50S ribosomal protein L3 [K02906]
  rplD (HGD76_06630): 50S ribosomal protein L4 [K02926]
  rplE (HGD76_06575): 50S ribosomal protein L5 [K02931]
  rplF (HGD76_06565): 50S ribosomal protein L6 [K02933]
  rplI (HGD76_06160): 50S ribosomal protein L9 [K02939]
  HGD76_00045: 50S ribosomal protein L10 [K02864]
  rplK (HGD76_00060): 50S ribosomal protein L11 [K02867]
  rplL (HGD76_00040): 50S ribosomal protein L7/L12 [K02935]
  rplM (HGD76_06500): 50S ribosomal protein L13 [K02871]
  rplN (HGD76_06585): 50S ribosomal protein L14 [K02874]
  HGD76_06550: 50S ribosomal protein L15 [K02876]
  rplP (HGD76_06600): 50S ribosomal protein L16 [K02878]
  rplQ (HGD76_06510): 50S ribosomal protein L17 [K02879]
  HGD76_06560: 50S ribosomal protein L18 [K02881]
  rplS (HGD76_00080): 50S ribosomal protein L19 [K02884]
  rplT (HGD76_23625): 50S ribosomal protein L20 [K02887]
  rplU (HGD76_18955): 50S ribosomal protein L21 [K02888]
  rplV (HGD76_06610): 50S ribosomal protein L22 [K02890]
  HGD76_06625: 50S ribosomal protein L23 [K02892]
  HGD76_06580: 50S ribosomal protein L24 [K02895]
  rplY (HGD76_21380): 50S ribosomal protein L25 [K02897]
  rpmA (HGD76_18960): 50S ribosomal protein L27 [K02899]
  HGD76_13995: 50S ribosomal protein L28 [K02902]
  HGD76_06595: 50S ribosomal protein L29 [K02904]
  rpmE (HGD76_06490): 50S ribosomal protein L31 [K02909]
  HGD76_22410: 50S ribosomal protein L32 [K02911]
  rpmG (HGD76_14190): 50S ribosomal protein L33 [K02913]
  rpmH (HGD76_21170): 50S ribosomal protein L34 [K02914]
  rpmI (HGD76_23630): 50S ribosomal protein L35 [K02916]
  rpmJ (HGD76_06530): 50S ribosomal protein L36 [K02919]
